FAD biosynthesis in Microlunatus flavus

Class: Cofactor biosynthesis. Proteins placed by automatic annotation (unreviewed entries).

Sub-pathway: FAD from FMN
Step 1 of 1: FAD synthase (EC 2.7.7.2); riboflavin kinase (EC 2.7.1.26). Genes: SAMN05421756_102576 (A0A1H9DKP9)
  FMN + ATP + H(+) = FAD + diphosphate [RHEA:17237]
  riboflavin + ATP = FMN + ADP + H(+) [RHEA:14357]
